Tryptophan metabolism - Actinia tenebrosa (Australian red waratah sea anemone)
KEGG pathway aten00380
Organism: Actinia tenebrosa (Australian red waratah sea anemone) (Eukaryotes > Animals > other Eumetazoa > Cnidarians)
Derived from the reference map by orthology, which does not show that the pathway is active here.
Class: Metabolism > Amino acid metabolism

[Tryptophan metabolism, tryptophan => kynurenine => 2-aminomuconate (module M00038, complete in this genome)]
1. L-Tryptophan => L-Formylkynurenine. L-Tryptophan + Oxygen <=> L-Formylkynurenine (R00678, EC 1.13.11.11, 1.13.11.52). Catalysed by tryptophan 2,3-dioxygenase: 116287221; indoleamine 2,3-dioxygenase: 116304907.
2. L-Formylkynurenine => L-Kynurenine. L-Formylkynurenine + H2O <=> Formate + L-Kynurenine (R01959, EC 3.5.1.9). Catalysed by arylformamidase: 116289959.
3. L-Kynurenine => 3-Hydroxy-L-kynurenine. L-Kynurenine + Oxygen + NADPH + H+ <=> 3-Hydroxy-L-kynurenine + NADP+ + H2O (R01960, EC 1.14.13.9). Catalysed by kynurenine 3-monooxygenase: 116304775, 116304778.
4. 3-Hydroxy-L-kynurenine => 3-Hydroxyanthranilate. 3-Hydroxy-L-kynurenine + H2O <=> 3-Hydroxyanthranilate + L-Alanine (R02668, EC 3.7.1.3). Catalysed by kynureninase: 116286476.
5. 3-Hydroxyanthranilate => 2-Amino-3-carboxymuconate semialdehyde. 3-Hydroxyanthranilate + Oxygen <=> 2-Amino-3-carboxymuconate semialdehyde (R02665, EC 1.13.11.6). Catalysed by 3-hydroxyanthranilate 3,4-dioxygenase: 116305843.
6. 2-Amino-3-carboxymuconate semialdehyde => 2-Aminomuconate semialdehyde. 2-Amino-3-carboxymuconate semialdehyde <=> 2-Aminomuconate semialdehyde + CO2 (R04323, EC 4.1.1.45). Catalysed by aminocarboxymuconate-semialdehyde decarboxylase: 116298368.
7. 2-Aminomuconate semialdehyde => 2-Aminomuconate. 2-Aminomuconate semialdehyde + NAD+ + H2O <=> 2-Aminomuconate + H+ + NADH (R03889, EC 1.2.1.32). Catalysed by aminomuconate-semialdehyde dehydrogenase: 116300270.

[Melatonin biosynthesis, animals, tryptophan => serotonin => melatonin (module M00037, partly present)]
1. L-Tryptophan => 5-Hydroxy-L-tryptophan. Reaction R01814. No gene is listed for this step.
2. 5-Hydroxy-L-tryptophan => Serotonin. 5-Hydroxy-L-tryptophan <=> Serotonin + CO2 (R02701, EC 4.1.1.28). Catalysed by aromatic-L-amino-acid/L-tryptophan decarboxylase: 116296486.
3. Serotonin => N-Acetylserotonin. Reaction R02911. No gene is listed for this step.
4. N-Acetylserotonin => Melatonin. S-Adenosyl-L-methionine + N-Acetylserotonin <=> S-Adenosyl-L-homocysteine + Melatonin (R03130, EC 2.1.1.4). Catalysed by acetylserotonin O-methyltransferase: 116291505, 116307473.

[Further reactions]
  L-Tryptophan => Tryptamine. L-Tryptophan <=> Tryptamine + CO2 (R00685, EC 4.1.1.105, 4.1.1.28). Catalysed by aromatic-L-amino-acid/L-tryptophan decarboxylase: 116296486.
  3-Hydroxyanthranilate => Cinnavalininate. 2 3-Hydroxyanthranilate + 4 Oxygen <=> Cinnavalininate + 2 Superoxide + 2 Hydrogen peroxide + 2 H+ (R02670, EC 1.11.1.6). Catalysed by catalase: 116300772.
  Indole-3-acetaldehyde => Indole-3-acetate. Indole-3-acetaldehyde + NAD+ + H2O <=> Indole-3-acetate + NADH + H+ (R02678, EC 1.2.1.3). Catalysed by aldehyde dehydrogenase (NAD+): 116288039, 116289167, 116293681; aldehyde dehydrogenase family 9 member A1: 116300320; aldehyde dehydrogenase family 7 member A1: 116299278.
  (Indol-3-yl)acetamide => Indole-3-acetate. (Indol-3-yl)acetamide + H2O <=> Indole-3-acetate + Ammonia (R03096, EC 3.5.1.4). Catalysed by amidase: 116298326, 116298327, 116307102, 116301332.
  L-Formylkynurenine => Formylanthranilate. L-Formylkynurenine + H2O <=> Formylanthranilate + L-Alanine (R03936, EC 3.7.1.3). Catalysed by kynureninase: 116286476.
  Formylanthranilate => Anthranilate. Formylanthranilate + H2O <=> Formate + Anthranilate (R00988, EC 3.5.1.9). Catalysed by arylformamidase: 116289959.
  L-Kynurenine => Anthranilate. L-Kynurenine + H2O <=> Anthranilate + L-Alanine (R00987, EC 3.7.1.3). Catalysed by kynureninase: 116286476.
  L-Kynurenine => 4-(2-Aminophenyl)-2,4-dioxobutanoate. L-Kynurenine + 2-Oxoglutarate <=> 4-(2-Aminophenyl)-2,4-dioxobutanoate + L-Glutamate (R01956, EC 2.6.1.7). Catalysed by kynurenine---oxoglutarate transaminase / cysteine-S-conjugate beta-lyase / glutamine---phenylpyruvate transaminase: 116293035.
  3-Hydroxy-L-kynurenine => 4-(2-Amino-3-hydroxyphenyl)-2,4-dioxobutanoate. 3-Hydroxy-L-kynurenine + 2-Oxoglutarate <=> 4-(2-Amino-3-hydroxyphenyl)-2,4-dioxobutanoate + L-Glutamate (R04171, EC 2.6.1.7). Catalysed by kynurenine---oxoglutarate transaminase / cysteine-S-conjugate beta-lyase / glutamine---phenylpyruvate transaminase: 116293035.
  3-Hydroxykynurenamine => 4,8-Dihydroxyquinoline. 3-Hydroxykynurenamine + Oxygen <=> 4,8-Dihydroxyquinoline + Ammonia + Hydrogen peroxide (R04907, EC 1.4.3.4). Catalysed by monoamine oxidase: 116296481, 116290482, 116308771.
  2-Oxoadipate => Glutaryl-CoA. 2-Oxoadipate + CoA + NAD+ <=> Glutaryl-CoA + CO2 + NADH + H+ (R01933, EC 1.2.1.-). Catalysed by dihydrolipoyl dehydrogenase: 116287806; 2-oxoglutarate dehydrogenase E2 component (dihydrolipoamide succinyltransferase): 116303830; 2-oxoadipate dehydrogenase E1 component: 116286237.
  Glutaryl-CoA => Crotonoyl-CoA. Glutaryl-CoA + Electron-transferring flavoprotein <=> Crotonoyl-CoA + Reduced electron-transferring flavoprotein + CO2 (R02488, EC 1.3.8.6). Catalysed by glutaryl-CoA dehydrogenase: 116294830.
  Crotonoyl-CoA => (S)-3-Hydroxybutanoyl-CoA. (S)-3-Hydroxybutanoyl-CoA <=> Crotonoyl-CoA + H2O (R03026, EC 4.2.1.17). Catalysed by enoyl-CoA hydratase: 116298439; enoyl-CoA hydratase / long-chain 3-hydroxyacyl-CoA dehydrogenase: 116304116.
  (S)-3-Hydroxybutanoyl-CoA => Acetoacetyl-CoA. (S)-3-Hydroxybutanoyl-CoA + NAD+ <=> Acetoacetyl-CoA + NADH + H+ (R01975, EC 1.1.1.35). Catalysed by 3-hydroxyacyl-CoA dehydrogenase: 116286492.
  Acetoacetyl-CoA => Acetyl-CoA. 2 Acetyl-CoA <=> CoA + Acetoacetyl-CoA (R00238, EC 2.3.1.9). Catalysed by acetyl-CoA C-acetyltransferase: 116302882, 116304251.
  5-Hydroxy-L-tryptophan => 5-Hydroxy-N-formylkynurenine. 5-Hydroxy-L-tryptophan + Oxygen <=> 5-Hydroxy-N-formylkynurenine (R02702, EC 1.13.11.52). Catalysed by indoleamine 2,3-dioxygenase: 116304907.
  5-Hydroxy-N-formylkynurenine => 5-Hydroxykynurenine. 5-Hydroxy-N-formylkynurenine + H2O <=> 5-Hydroxykynurenine + Formate (R04911, EC 3.5.1.9). Catalysed by arylformamidase: 116289959.
  5-Hydroxykynurenine => 5-Hydroxykynurenamine. 5-Hydroxykynurenamine + CO2 <=> 5-Hydroxykynurenine (R04909, EC 4.1.1.28). Catalysed by aromatic-L-amino-acid/L-tryptophan decarboxylase: 116296486.
  5-Hydroxykynurenamine => 4,6-Dihydroxyquinoline. 5-Hydroxykynurenamine + H2O + Oxygen <=> 4,6-Dihydroxyquinoline + Ammonia + Hydrogen peroxide + H2O (R04908, EC 1.4.3.4). Catalysed by monoamine oxidase: 116296481, 116290482, 116308771.
  Serotonin => 5-Hydroxyindoleacetaldehyde. Serotonin + H2O + Oxygen <=> 5-Hydroxyindoleacetaldehyde + Ammonia + Hydrogen peroxide (R02908, EC 1.4.3.4). Catalysed by monoamine oxidase: 116296481, 116290482, 116308771.
  5-Hydroxyindoleacetaldehyde => 5-Hydroxyindoleacetate. 5-Hydroxyindoleacetaldehyde + NAD+ + H2O <=> 5-Hydroxyindoleacetate + H+ + NADH (R04903, EC 1.2.1.3). Catalysed by aldehyde dehydrogenase (NAD+): 116288039, 116289167, 116293681; aldehyde dehydrogenase family 9 member A1: 116300320; aldehyde dehydrogenase family 7 member A1: 116299278.
  5-Hydroxyindoleacetate => 5-Methoxyindoleacetate. S-Adenosyl-L-methionine + 5-Hydroxyindoleacetate <=> S-Adenosyl-L-homocysteine + 5-Methoxyindoleacetate (R04905, EC 2.1.1.4). Catalysed by acetylserotonin O-methyltransferase: 116291505, 116307473.
  Serotonin => Formyl-5-hydroxykynurenamine. Serotonin + Oxygen <=> Formyl-5-hydroxykynurenamine (R02909, EC 1.13.11.52). Catalysed by indoleamine 2,3-dioxygenase: 116304907.
  Melatonin => Formyl-N-acetyl-5-methoxykynurenamine. Melatonin + Oxygen <=> Formyl-N-acetyl-5-methoxykynurenamine (R03628, EC 1.13.11.52). Catalysed by indoleamine 2,3-dioxygenase: 116304907.
  Melatonin => 6-Hydroxymelatonin. Melatonin + [Reduced NADPH---hemoprotein reductase] + Oxygen <=> 6-Hydroxymelatonin + [Oxidized NADPH---hemoprotein reductase] + H2O (R03629, EC 1.14.14.1). Catalysed by cytochrome P450 family 1 subfamily A1: 116286948, 116286970, 116287897.
  Tryptamine => Indole-3-acetaldehyde. Tryptamine + H2O + Oxygen <=> Indole-3-acetaldehyde + Ammonia + Hydrogen peroxide (R02173, EC 1.4.3.22, 1.4.3.4). Catalysed by monoamine oxidase: 116296481, 116290482, 116308771; diamine oxidase: 116304360, 116307723, 116308551, 116308554.

[Other genes on the map]
  116301836: probable flavin-containing monoamine oxidase

[Modules complete in this genome]
  Tryptophan metabolism, tryptophan => kynurenine => 2-aminomuconate (M00038)
  NAD biosynthesis, tryptophan => quinolinate => NAD (M00912)
